Organism: Elizabethkingia argenteiflava. Proteins placed by automatic annotation (unreviewed entries).

Sub-pathway: pyridoxine 5'-phosphate from D-erythrose 4-phosphate
Step 3 of 5: phosphoserine transaminase (EC 2.6.1.52). Genes: serC (GNY06_05905, A0A845PVN9)
  4-(phosphooxy)-L-threonine + 2-oxoglutarate = (R)-3-hydroxy-2-oxo-4-phosphooxybutanoate + L-glutamate [RHEA:16573]
  O-phospho-L-serine + 2-oxoglutarate = 3-phosphooxypyruvate + L-glutamate [RHEA:14329]
Step 5 of 5: pyridoxine 5'-phosphate synthase (EC 2.6.99.2). Genes: pdxJ (GNY06_02190, A0A845PRF7)
  3-amino-2-oxopropyl phosphate + 1-deoxy-D-xylulose 5-phosphate = pyridoxine 5'-phosphate + phosphate + 2 H2O + H(+) [RHEA:15265]

Pathway: pyridoxine 5'-phosphate biosynthesis (cofactor biosynthesis) in Elizabethkingia argenteiflava.
